Betaine biosynthesis via choline pathway in Candida viswanathii

Class: Amine and polyamine biosynthesis. Proteins placed by automatic annotation (unreviewed entries).

Sub-pathway: betaine aldehyde from choline (monooxygenase route)
Step 1 of 1: choline monooxygenase (EC 1.14.15.7). Genes: yeaW (Cantr_07030, A0A367XYY4)
  choline + 2 reduced [2Fe-2S]-[ferredoxin] + O2 + 2 H(+) = betaine aldehyde hydrate + 2 oxidized [2Fe-2S]-[ferredoxin] + H2O [RHEA:17769]
